Regulon: AT2G38300 targets
Species: Arabidopsis thaliana
Database: PlantRegMap

Targets with a motif in open or footprinted chromatin (182):
ABCG42, ACP4, ARF2, ARPC4, ASY3, AT1G02380, AT1G03710, AT1G05020, AT1G05136, AT1G05150, AT1G06070, AT1G09150, AT1G12015, AT1G15030, AT1G15175, AT1G15180, AT1G20540, AT1G21590, AT1G24510, AT1G24650, AT1G26208, AT1G49650, AT1G51860, AT1G56700, AT1G67460,
AT1G67470, AT1G74330, AT1G77540, AT1G80500, AT2G01130, AT2G21670, AT2G26230, AT2G30060, AT2G33260, AT2G36350, AT2G38480, AT2G39530, AT2G46290, AT2G46300, AT3G01740, AT3G04732, AT3G07110, AT3G12170, AT3G14395, AT3G22800, AT3G22810, AT3G23740, AT3G46080, AT3G48640, AT3G51540,
AT3G57980, AT3G59210, AT3G59350, AT3G60110, AT3G61790, AT4G00560, AT4G02405, AT4G10630, AT4G14900, AT4G21740, AT4G23885, AT4G24920, AT4G25585, AT4G26005, AT4G26010, AT4G28025, AT4G29110, AT4G31260, AT4G31265, AT4G32265, AT4G32270, AT4G32460, AT4G32860, AT4G39630, AT5G01390,
AT5G04020, AT5G05985, AT5G12460, AT5G13920, AT5G17350, AT5G18040, AT5G19190, AT5G19970, AT5G21080, AT5G23510, AT5G24990, AT5G26670, AT5G26680, AT5G26912, AT5G28160, AT5G39670, AT5G42740, AT5G43950, AT5G45290, AT5G49370, AT5G51300, AT5G54630, AT5G56240, AT5G57035, AT5G60140,
AT5G66860, ATCOAE, ATH13, BBX14, BCP1, BLI, BRX, BUB3.1, bZIP52, CCR1, CLE43, CLV2, CRS1, CRY3, CYN, DCP5-L, DFB, DGD2, EGY1, emb1997, EMB2753, EXO70A1, GDH2, GGT1, GLR2.4,
GR-RBP6, GRP7, HDT4, HR1, HSL1, HSP18.2, HSP60-3A, IBS1, IDL1, ITPK1, J2, KCS1, LIP1, LTP, MMZ1, MPK20, MPK7, NAC032, NPC1, NRT1.5, OEP80, OPT1, PAE2, PCR2, PERK5,
PFA-DSP5, PLL1, PP2-B1, PRA1.A2, PSD2, PUB24, PUM10, PUM9, QUA3, RPN5B, SAUR21, SHS1, SNOR111, SP1L4, SPDS1, SPL7, SR30, SRF1, SS3, SUR1, SUVH6, SYCO ARATH, TET10, TOZ, TUB2,
TUB3, UPB1, UTR5, VPS9B, WNK2, XK-1, ZAT7
